XMP biosynthesis via de novo pathway in Halomonas beimenensis

Class: Purine metabolism. Proteins placed by automatic annotation (unreviewed entries).

Sub-pathway: XMP from IMP
Step 1 of 1: IMP dehydrogenase (EC 1.1.1.205). Genes: guaB (BEI_3104, A0A291PB69)
  IMP + NAD(+) + H2O = XMP + NADH + H(+) [RHEA:11708]
